Organism: Halosegnis sp. DT85, genome GCF_029338355.1 (Euryarchaeota); 8 of 11 orthologous groups of one pathway present.

- Cdd, Cytidine deaminase (COG0295; EC 3.5.4.5): P2T37_RS00590 (WP_276234794.1, 131 aa)
- SsnA, Cytosine deaminase (COG0402; EC 3.5.4.1): P2T37_RS00735 (WP_276234824.1, 341 aa), P2T37_RS06420 (WP_276235972.1, 429 aa)
- Upp, Uracil phosphoribosyltransferase (COG0035; EC 2.4.2.9): P2T37_RS08060 (WP_276233394.1, 224 aa)
- Udk, Uridine kinase (COG0572; EC 2.7.1.48): P2T37_RS13520 (WP_276234486.1, 210 aa)
- NrdB, Ribonucleotide reductase beta subunit (COG0208; EC 1.17.4.1): P2T37_RS00880 (WP_276234851.1, 317 aa)
- NrdA, Ribonucleotide reductase alpha subunit (COG0209; EC 1.17.4.1): P2T37_RS03310 (WP_276235337.1, 1046 aa)
- Tdk, Thymidine kinase (COG1435; EC 2.7.1.21): P2T37_RS13930 (WP_276234565.1, 194 aa)
- Udp, Uridine phosphorylase (COG2820; EC 2.4.2.3): P2T37_RS00600 (WP_276234796.1, 273 aa), P2T37_RS03780 (WP_276235435.1, 241 aa)
Not found in this genome: PyrR (COG2065), DeoA (COG0213), URH1 (COG1957)

Pathway or system: Pyrimidine salvage.
